A KEGG organism pathway
Organism: Weissella cibaria (Prokaryotes > Bacteria > Bacilli > Weissella)
Genes are placed on KEGG's reference pathway by orthology. The organism may not use every step.

[Reactions]
Pyruvate => (S)-2-Acetolactate. (S)-2-Acetolactate + CO2 <=> 2 Pyruvate (R00226, EC 2.2.1.6). Catalysed by acetolactate synthase I/II/III large subunit: AO080_04350.
3-Methyl-2-oxobutanoic acid => L-Valine. L-Valine + 2-Oxoglutarate <=> 3-Methyl-2-oxobutanoic acid + L-Glutamate (R01214, EC 2.6.1.42). Catalysed by branched-chain amino acid aminotransferase: AO080_01360.
2-Oxobutanoate => (S)-2-Aceto-2-hydroxybutanoate. Pyruvate + 2-Oxobutanoate <=> (S)-2-Aceto-2-hydroxybutanoate + CO2 (R08648, EC 2.2.1.6). Catalysed by acetolactate synthase I/II/III large subunit: AO080_04350.
(S)-3-Methyl-2-oxopentanoic acid => L-Isoleucine. L-Isoleucine + 2-Oxoglutarate <=> (S)-3-Methyl-2-oxopentanoic acid + L-Glutamate (R02199, EC 2.6.1.42). Catalysed by branched-chain amino acid aminotransferase: AO080_01360.
L-Leucine <=> 4-Methyl-2-oxopentanoate. L-Leucine + 2-Oxoglutarate <=> 4-Methyl-2-oxopentanoate + L-Glutamate (R01090, EC 2.6.1.42). Catalysed by branched-chain amino acid aminotransferase: AO080_01360.

[Compounds on the reference map, across all species]
Pyruvate; Acetyl-CoA; 2-Oxobutanoate; L-Leucine; 3-Methyl-2-oxobutanoic acid; L-Valine; L-Threonine; 4-Methyl-2-oxopentanoate; L-Isoleucine; (S)-3-Methyl-2-oxopentanoic acid; 2-Methylmaleate; alpha-Isopropylmalate; (R)-2-Methylmalate; 2-Isopropylmaleate; 3-Hydroxy-3-methyl-2-oxobutanoic acid; (2S)-2-Isopropyl-3-oxosuccinate; (R)-2,3-Dihydroxy-3-methylbutanoate; (2R,3S)-3-Isopropylmalate; (S)-2-Aceto-2-hydroxybutanoate; (R)-2,3-Dihydroxy-3-methylpentanoate; (S)-2-Acetolactate; D-erythro-3-Methylmalate; (R)-3-Hydroxy-3-methyl-2-oxopentanoate

This pathway is Valine, leucine and isoleucine biosynthesis - Weissella cibaria.
KEGG pathway wcb00290
Class: Metabolism > Amino acid metabolism

[Related pathways]
Glycine, serine and threonine metabolism; Valine, leucine and isoleucine degradation; Pyruvate metabolism
